AGORA2 Bacteroides ovatus ERR1204053: Glycerophospholipid metabolism
Organism: Bacteroides ovatus ERR1204053
112 reactions and 23 genes.

1. 1-tetradecanoyl-sn-glycerol 3-phosphate O-acyltransferase (n-C12:0) (AGPAT120), EC 2.3.1.51
   1-acyl-sn-glycerol 3-phosphate(2-) + Dodecanoyl-ACP (n-C12:0ACP) → acyl carrier protein + 1,2-didodecanoyl-sn-glycerol 3-phosphate  (cytosol)
   Genes: ERR1204053.contigs.RAST.CDS.615 or ERR1204053.contigs.RAST.CDS.3823

2. 2-methylbutanoyl-CoA[acyl-carrier-protein] transferase (2MBCOATA), EC 2.3.1.180
   2-methylbutanoyl-CoA(4-) + acyl carrier protein ⇌ 2-methylbutanoyl-ACP,2-methylbutyryl-ACP + CoA  (cytosol)
   Genes: ERR1204053.contigs.RAST.CDS.3213

3. 14-methyl-hexa-decanoyl-ACP[acyl-carrier-protein] transferase (AIHPDCOATA), EC 2.3.1.180
   14-methyl-hexa-decanoyl-ACP + CoA ⇌ acyl carrier protein + fa12coa,Anteiso-C17:0 CoA Anteisoheptadecanoyl-CoA  (cytosol)
   Genes: ERR1204053.contigs.RAST.CDS.3213

4. 12-methyl-tetra-decanoyl-ACP[acyl-carrier-protein] transferase (AIPDCOATA), EC 2.3.1.180
   12-methyl-tetra-decanoyl-ACP + CoA ⇌ acyl carrier protein + fa4coa,Anteiso-C15:0 CoA Anteisopentadecanoyl-CoA  (cytosol)
   Genes: ERR1204053.contigs.RAST.CDS.3213

5. 2-methylpropionyl-CoA[acyl-carrier-protein] transferase (IBCOATA), EC 2.3.1.180
   acyl carrier protein + isobutyryl-CoA(4-) ⇌ 2-methylpropionyl-ACP,isobutyryl-ACP + CoA  (cytosol)
   Genes: ERR1204053.contigs.RAST.CDS.3213

6. 14-methyl-pentadecanoyl-ACP[acyl-carrier-protein] transferase (IHDCOATA), EC 2.3.1.180
   14-methyl-pentadecanoyl-ACP + CoA ⇌ acyl carrier protein + fa6coa,Iso-C16:0 CoA Isohexadecanoyl-CoA  (cytosol)
   Genes: ERR1204053.contigs.RAST.CDS.3213

7. 15-methyl-hexa-decanoyl-ACP[acyl-carrier-protein] transferase (IHPDCOATA), EC 2.3.1.180
   15-methyl-hexa-decanoyl-ACP + CoA ⇌ acyl carrier protein + fa11coa, Iso-C17:0 CoA Isoheptadecanoyl-CoA  (cytosol)
   Genes: ERR1204053.contigs.RAST.CDS.3213

8. 13-methyl-tetra-decanoyl-ACP[acyl-carrier-protein] transferase (IPDCOATA), EC 2.3.1.180
   13-methyl-tetra-decanoyl-ACP + CoA ⇌ acyl carrier protein + fa3coa,Iso-C15:0 CoA Isopentadecanoyl-CoA  (cytosol)
   Genes: ERR1204053.contigs.RAST.CDS.3213

9. 12-methyl-tridecanoyl-ACP[acyl-carrier-protein] transferase (ITDCOATA), EC 2.3.1.180
   12-methyl-tridecanoyl-ACP + CoA ⇌ acyl carrier protein + fa1coa,Iso-C14:0 CoA Isotetradecanoyl-CoA  (cytosol)
   Genes: ERR1204053.contigs.RAST.CDS.3213

10. 3-methylbutanoyl-CoA[acyl-carrier-protein] transferase (IVCOATA), EC 2.3.1.180
   acyl carrier protein + Isovaleryl-CoA ⇌ 3-methylbutanoyl-ACP,isovaleryl-ACP + CoA  (cytosol)
   Genes: ERR1204053.contigs.RAST.CDS.3213

11. hexadecanoyl-ACP[acyl-carrier-protein] transferase (PMTCOATA), EC 2.3.1.180
   CoA + Palmitoyl-ACP (n-C16:0ACP) ⇌ acyl carrier protein + Palmitoyl-CoA (n-C16:0CoA)  (cytosol)
   Genes: ERR1204053.contigs.RAST.CDS.3213

12. stearyl-ACP[acyl-carrier-protein] transferase (STCOATA), EC 2.3.1.180
   CoA + Octadecanoyl-ACP (n-C18:0ACP) ⇌ acyl carrier protein + Stearoyl-CoA (n-C18:0CoA)  (cytosol)
   Genes: ERR1204053.contigs.RAST.CDS.3213

13. tetradecanoyl-ACP[acyl-carrier-protein] transferase (TDCOATA), EC 2.3.1.180
   CoA + Myristoyl-ACP (n-C14:0ACP) ⇌ acyl carrier protein + Tetradecanoyl-CoA (n-C14:0CoA)  (cytosol)
   Genes: ERR1204053.contigs.RAST.CDS.3213

14. myristoyl-1-acylglycerol-3-phosphate O-acyltransferase (ACOAAGPAT140), EC 2.3.1.51
   1-tetradecanoyl-sn-glycerol 3-phosphate + Tetradecanoyl-CoA (n-C14:0CoA) → CoA + 1,2-ditetradecanoyl-sn-glycerol 3-phosphate  (cytosol)
   Genes: ERR1204053.contigs.RAST.CDS.3823 or ERR1204053.contigs.RAST.CDS.615

15. CDP-diacylglycerol synthetase (n-C14:0) (DASYN140), EC 2.7.7.41
   CTP + H+ + 1,2-ditetradecanoyl-sn-glycerol 3-phosphate → CDP-1,2-ditetradecanoylglycerol + Diphosphate  (cytosol)
   Genes: ERR1204053.contigs.RAST.CDS.614 or ERR1204053.contigs.RAST.CDS.3074

16. Phosphatidylglycerol synthase (n-C14:0) (PGSA140), EC 2.7.8.5
   CDP-1,2-ditetradecanoylglycerol + Glycerol 3-phosphate → CMP + H+ + Phosphatidylglycerophosphate (ditetradecanoyl, n-C14:0)  (cytosol)
   Genes: ERR1204053.contigs.RAST.CDS.1683 or ERR1204053.contigs.RAST.CDS.613

17. phosphatidylglycerol phosphate phosphatase (n-C14:0) (PGPP140), EC 3.1.3.27
   H2O + Phosphatidylglycerophosphate (ditetradecanoyl, n-C14:0) → Phosphatidylglycerol (ditetradecanoyl, n-C14:0) + phosphate  (cytosol)
   Genes: ERR1204053.contigs.RAST.CDS.1685

18. myristoyl-cardiolipin synthase (CLPNS140), EC 2.7.8.-
   2 Phosphatidylglycerol (ditetradecanoyl, n-C14:0) ⇌ cardiolipin (tetratetradecanoyl, n-C14:0) + Glycerol  (cytosol)
   Genes: ERR1204053.contigs.RAST.CDS.3570 or ERR1204053.contigs.RAST.CDS.3047

19. palmitoyl-cardiolipin synthase (CLPNS160), EC 2.7.8.-
   2 Phosphatidylglycerol (dihexadecanoyl, n-C16:0) ⇌ cardiolipin (tetrahexadecanoyl, n-C16:0) + Glycerol  (cytosol)
   Genes: ERR1204053.contigs.RAST.CDS.3047 or ERR1204053.contigs.RAST.CDS.3570

20. stearoyl-cardiolipin synthase (CLPNS180), EC 2.7.8.-
   2 Phosphatidylglycerol (dioctadecanoyl, n-C18:0) ⇌ cardiolipin (tetraoctadecanoyl, n-C18:0) + Glycerol  (cytosol)
   Genes: ERR1204053.contigs.RAST.CDS.3047 or ERR1204053.contigs.RAST.CDS.3570

21. anteisopentadecanoyl-cardiolipin synthase (CLPNSAI15), EC 2.7.8.-
   2 Phosphatidylglycerol (12-methyl-tetradecanoyl, anteiso-C15) ⇌ cardiolipin (12-methyl-tetradecanoyl, anteiso-C15) + Glycerol  (cytosol)
   Genes: ERR1204053.contigs.RAST.CDS.3570 or ERR1204053.contigs.RAST.CDS.3047

22. anteisoheptadecanoyl-cardiolipin synthase (CLPNSAI17), EC 2.7.8.-
   2 Phosphatidylglycerol (14-methyl-hexadecanoyl, anteiso-C17) ⇌ cardiolipin (14-methyl-hexadecanoyl, anteiso-C17) + Glycerol  (cytosol)
   Genes: ERR1204053.contigs.RAST.CDS.3047 or ERR1204053.contigs.RAST.CDS.3570

23. isotetradecanoyl-cardiolipin synthase (CLPNSI14), EC 2.7.8.-
   2 Phosphatidylglycerol (12-methyltridecanoyl, iso-C14) ⇌ cardiolipin (12-methyl-tridecanoyl, iso-C14) + Glycerol  (cytosol)
   Genes: ERR1204053.contigs.RAST.CDS.3570 or ERR1204053.contigs.RAST.CDS.3047

24. isopentadecanoyl-cardiolipin synthase (CLPNSI15), EC 2.7.8.-
   2 Phosphatidylglycerol (13-methyltetradecanoyl, iso-C15) ⇌ cardiolipin (13-methyl-tetradecanoyl, iso-C15) + Glycerol  (cytosol)
   Genes: ERR1204053.contigs.RAST.CDS.3570 or ERR1204053.contigs.RAST.CDS.3047

25. isohexadecanoyl-cardiolipin synthase (CLPNSI16), EC 2.7.8.-
   2 Phosphatidylglycerol (14-methylpentadecanoyl, iso-C16) ⇌ cardiolipin (14-methyl-pentadecanoyl, iso-C16) + Glycerol  (cytosol)
   Genes: ERR1204053.contigs.RAST.CDS.3047 or ERR1204053.contigs.RAST.CDS.3570

26. isoheptadecanoyl-cardiolipin synthase (CLPNSI17), EC 2.7.8.-
   2 Phosphatidylglycerol (15-methyl-hexadecanoyl, iso-C17) ⇌ cardiolipin (15-methyl-hexadecanoyl, iso-C17) + Glycerol  (cytosol)
   Genes: ERR1204053.contigs.RAST.CDS.3570 or ERR1204053.contigs.RAST.CDS.3047

27. Glycerol Kinase (GLYK), EC 2.7.1.30
   ATP + Glycerol → ADP + Glycerol 3-phosphate + H+  (cytosol)

28. glycerol-3-phosphate acyltransferase (C18:0) (G3PAT180), EC 2.3.1.15
   Glycerol 3-phosphate + Octadecanoyl-ACP (n-C18:0ACP) → 1-octadecanoyl-sn-glycerol 3-phosphate + acyl carrier protein  (cytosol)

29. stearoyl-1-acylglycerol-3-phosphate O-acyltransferase (ACOAAGPAT180), EC 2.3.1.51
   1-octadecanoyl-sn-glycerol 3-phosphate + Stearoyl-CoA (n-C18:0CoA) → CoA + 1,2-dioctadecanoyl-sn-glycerol 3-phosphate  (cytosol)
   Genes: ERR1204053.contigs.RAST.CDS.3823 or ERR1204053.contigs.RAST.CDS.615

30. CDP-diacylglycerol synthetase (n-C18:0) (DASYN180), EC 2.7.7.41
   CTP + H+ + 1,2-dioctadecanoyl-sn-glycerol 3-phosphate → CDP-1,2-dioctadecanoylglycerol + Diphosphate  (cytosol)
   Genes: ERR1204053.contigs.RAST.CDS.614 or ERR1204053.contigs.RAST.CDS.3074

31. Phosphatidylglycerol synthase (n-C18:0) (PGSA180), EC 2.7.8.5
   CDP-1,2-dioctadecanoylglycerol + Glycerol 3-phosphate → CMP + H+ + Phosphatidylglycerophosphate (dioctadecanoyl, n-C18:0)  (cytosol)
   Genes: ERR1204053.contigs.RAST.CDS.1683 or ERR1204053.contigs.RAST.CDS.613

32. phosphatidylglycerol phosphate phosphatase (n-C18:0) (PGPP180), EC 3.1.3.27
   H2O + Phosphatidylglycerophosphate (dioctadecanoyl, n-C18:0) → Phosphatidylglycerol (dioctadecanoyl, n-C18:0) + phosphate  (cytosol)
   Genes: ERR1204053.contigs.RAST.CDS.1685

33. Phosphatidylserine syntase (n-C18:0) (PSSA180), EC 2.7.8.8
   CDP-1,2-dioctadecanoylglycerol + L-serine → CMP + H+ + phosphatidylserine (dioctadecanoyl, n-C18:0)  (cytosol)
   Genes: ERR1204053.contigs.RAST.CDS.3407

34. Phosphatidylserine decarboxylase (n-C18:0) (PSD180), EC 4.1.1.65
   H+ + phosphatidylserine (dioctadecanoyl, n-C18:0) → CO2 + phosphatidylethanolamine (dioctadecanoyl, n-C18:0)  (cytosol)
   Genes: ERR1204053.contigs.RAST.CDS.3406

35. 1-octadecanoyl-sn-glycerol 3-phosphate O-acyltransferase (n-C18:0) (AGPAT180), EC 2.3.1.51
   1-octadecanoyl-sn-glycerol 3-phosphate + Octadecanoyl-ACP (n-C18:0ACP) → acyl carrier protein + 1,2-dioctadecanoyl-sn-glycerol 3-phosphate  (cytosol)
   Genes: ERR1204053.contigs.RAST.CDS.3823 or ERR1204053.contigs.RAST.CDS.615

36. anteisoheptadecanoyl-glycerol-3-phosphate O-acyltransferase (G3PATAI17), EC 2.3.1.15
   fa12coa,Anteiso-C17:0 CoA Anteisoheptadecanoyl-CoA + Glycerol 3-phosphate → 1-anteisoheptadecanoyl-sn-glycerol 3-phosphate (14-methyl-hexadecanoyl, anteiso-C17) + CoA  (cytosol)

37. anteisoheptadecanoyl-1-acylglycerol-3-phosphate O-acyltransferase (ACOAAGPATAI17), EC 2.3.1.51
   1-anteisoheptadecanoyl-sn-glycerol 3-phosphate (14-methyl-hexadecanoyl, anteiso-C17) + fa12coa,Anteiso-C17:0 CoA Anteisoheptadecanoyl-CoA → CoA + 1,2-dianteisoheptadecanoyl-sn-glycerol 3-phosphate (14-methyl-hexadecanoyl, anteiso-C17)  (cytosol)
   Genes: ERR1204053.contigs.RAST.CDS.615 or ERR1204053.contigs.RAST.CDS.3823

38. anteisoheptadecanoyl-phosphatidate cytidylyltransferase (DASYNAI17), EC 2.7.7.41
   CTP + H+ + 1,2-dianteisoheptadecanoyl-sn-glycerol 3-phosphate (14-methyl-hexadecanoyl, anteiso-C17) → CDP-1,2-dianteisoheptadecanoylglycerol (14-methyl-hexadecanoyl, anteiso-C17) + Diphosphate  (cytosol)
   Genes: ERR1204053.contigs.RAST.CDS.3074 or ERR1204053.contigs.RAST.CDS.614

39. anteisoheptadecanoyl-CDPdiacylglycerolsn-glycerol-3-phosphate 3-phosphatidyltransferase (PGSAAI17), EC 2.7.8.5
   CDP-1,2-dianteisoheptadecanoylglycerol (14-methyl-hexadecanoyl, anteiso-C17) + Glycerol 3-phosphate → CMP + H+ + Phosphatidylglycerophosphate (14-methyl-hexadecanoyl, anteiso-C17)  (cytosol)
   Genes: ERR1204053.contigs.RAST.CDS.613 or ERR1204053.contigs.RAST.CDS.1683

40. anteisoheptadecanoyl-Phosphatidylglycerophosphate phosphohydrolase (PGPPAI17), EC 3.1.3.27
   H2O + Phosphatidylglycerophosphate (14-methyl-hexadecanoyl, anteiso-C17) → Phosphatidylglycerol (14-methyl-hexadecanoyl, anteiso-C17) + phosphate  (cytosol)
   Genes: ERR1204053.contigs.RAST.CDS.1685

41. anteisoheptadecanoyl-CDPdiacylglycerol-serine O-phosphatidyltransferase (PSSAAI17), EC 2.7.8.8
   CDP-1,2-dianteisoheptadecanoylglycerol (14-methyl-hexadecanoyl, anteiso-C17) + L-serine → CMP + H+ + Phosphatidylserine (14-methyl-hexadecanoyl, anteiso-C17)  (cytosol)
   Genes: ERR1204053.contigs.RAST.CDS.3407

42. anteisoheptadecanoyl-phosphatidylserine decarboxylase (PSDAI17), EC 4.1.1.65
   H+ + Phosphatidylserine (14-methyl-hexadecanoyl, anteiso-C17) → CO2 + Phosphatidylethanolamine (14-methyl-hexadecanoyl, anteiso-C17)  (cytosol)
   Genes: ERR1204053.contigs.RAST.CDS.3406

43. isoheptadecanoyl-glycerol-3-phosphate O-acyltransferase (G3PATI17), EC 2.3.1.15
   Glycerol 3-phosphate + fa11coa, Iso-C17:0 CoA Isoheptadecanoyl-CoA → 1-isoheptadecanoyl-sn-glycerol 3-phosphate (15-methyl-hexadecanoyl, iso-C17) + CoA  (cytosol)

44. isoheptadecanoyl-1-acylglycerol-3-phosphate O-acyltransferase (ACOAAGPATI17), EC 2.3.1.51
   1-isoheptadecanoyl-sn-glycerol 3-phosphate (15-methyl-hexadecanoyl, iso-C17) + fa11coa, Iso-C17:0 CoA Isoheptadecanoyl-CoA → CoA + 1,2-diisoheptadecanoyl-sn-glycerol 3-phosphate (15-methyl-hexadecanoyl, iso-C17)  (cytosol)
   Genes: ERR1204053.contigs.RAST.CDS.3823 or ERR1204053.contigs.RAST.CDS.615

45. isoheptadecanoyl-phosphatidate cytidylyltransferase (DASYNI17), EC 2.7.7.41
   CTP + H+ + 1,2-diisoheptadecanoyl-sn-glycerol 3-phosphate (15-methyl-hexadecanoyl, iso-C17) → CDP-1,2-diisoheptadecanoylglycerol (15-methyl-hexadecanoyl, iso-C17) + Diphosphate  (cytosol)
   Genes: ERR1204053.contigs.RAST.CDS.614 or ERR1204053.contigs.RAST.CDS.3074

46. isoheptadecanoyl-CDPdiacylglycerolsn-glycerol-3-phosphate 3-phosphatidyltransferase (PGSAI17), EC 2.7.8.5
   CDP-1,2-diisoheptadecanoylglycerol (15-methyl-hexadecanoyl, iso-C17) + Glycerol 3-phosphate → CMP + H+ + Phosphatidylglycerophosphate (15-methyl-hexadecanoyl, iso-C17)  (cytosol)
   Genes: ERR1204053.contigs.RAST.CDS.1683 or ERR1204053.contigs.RAST.CDS.613

47. isoheptadecanoyl-Phosphatidylglycerophosphate phosphohydrolase (PGPPI17), EC 3.1.3.27
   H2O + Phosphatidylglycerophosphate (15-methyl-hexadecanoyl, iso-C17) → Phosphatidylglycerol (15-methyl-hexadecanoyl, iso-C17) + phosphate  (cytosol)
   Genes: ERR1204053.contigs.RAST.CDS.1685

48. isoheptadecanoyl-CDPdiacylglycerol-serine O-phosphatidyltransferase (PSSAI17), EC 2.7.8.8
   CDP-1,2-diisoheptadecanoylglycerol (15-methyl-hexadecanoyl, iso-C17) + L-serine → CMP + H+ + Phosphatidylserine (15-methyl-hexadecanoyl, iso-C17)  (cytosol)
   Genes: ERR1204053.contigs.RAST.CDS.3407

49. isoheptadecanoyl-phosphatidylserine decarboxylase (PSDI17), EC 4.1.1.65
   H+ + Phosphatidylserine (15-methyl-hexadecanoyl, iso-C17) → CO2 + Phosphatidylethanolamine (15-methyl-hexadecanoyl, iso-C17)  (cytosol)
   Genes: ERR1204053.contigs.RAST.CDS.3406

50. Glycerol-3-Phosphate Dehydrogenase (NAD) (G3PD1), EC 1.1.1.94
   Glycerol 3-phosphate + NAD+ ⇌ Dihydroxyacetone phosphate + H+ + NADH  (cytosol)
   Genes: ERR1204053.contigs.RAST.CDS.3590

51. Alkaline Phosphatase (ALKP), EC 3.1.3.1
   Dihydroxyacetone phosphate + H2O → glycerone + phosphate  (cytosol)
   Genes: ERR1204053.contigs.RAST.CDS.482 or ERR1204053.contigs.RAST.CDS.2741 or ERR1204053.contigs.RAST.CDS.4714

52. glycerol-3-phosphate dehydrogenase (NADP) (G3PD2), EC 1.1.1.94
   Glycerol 3-phosphate + NADP+ → Dihydroxyacetone phosphate + H+ + NADPH  (cytosol)
   Genes: ERR1204053.contigs.RAST.CDS.3590

53. Phosphatidylglycerol synthase (n-C12:0) (PGSA120), EC 2.7.8.5
   CDP-1,2-didodecanoylglycerol + Glycerol 3-phosphate → CMP + H+ + Phosphatidylglycerophosphate (didodecanoyl, n-C12:0)  (cytosol)
   Genes: ERR1204053.contigs.RAST.CDS.1683 or ERR1204053.contigs.RAST.CDS.613

54. phosphatidylglycerol phosphate phosphatase (n-C14:0) (PGPP120), EC 3.1.3.27
   H2O + Phosphatidylglycerophosphate (didodecanoyl, n-C12:0) → Phosphatidylglycerol (didodecanoyl, n-C12:0) + phosphate  (cytosol)
   Genes: ERR1204053.contigs.RAST.CDS.1685

55. Phosphatidylglycerol synthase (n-C14:1) (PGSA141), EC 2.7.8.5
   CDP-1,2-ditetradec-7-enoylglycerol + Glycerol 3-phosphate → CMP + H+ + Phosphatidylglycerophosphate (ditetradec-7-enoyl, n-C14:1)  (cytosol)
   Genes: ERR1204053.contigs.RAST.CDS.1683 or ERR1204053.contigs.RAST.CDS.613

56. phosphatidylglycerol phosphate phosphatase (n-C14:1) (PGPP141), EC 3.1.3.27
   H2O + Phosphatidylglycerophosphate (ditetradec-7-enoyl, n-C14:1) → Phosphatidylglycerol (ditetradec-7-enoyl, n-C14:1) + phosphate  (cytosol)
   Genes: ERR1204053.contigs.RAST.CDS.1685

57. Phosphatidylglycerol synthase (n-C16:0) (PGSA160), EC 2.7.8.5
   CDP-1,2-dihexadecanoylglycerol + Glycerol 3-phosphate → CMP + H+ + Phosphatidylglycerophosphate (dihexadecanoyl, n-C16:0)  (cytosol)
   Genes: ERR1204053.contigs.RAST.CDS.613 or ERR1204053.contigs.RAST.CDS.1683

58. phosphatidylglycerol phosphate phosphatase (n-C16:0) (PGPP160), EC 3.1.3.27
   H2O + Phosphatidylglycerophosphate (dihexadecanoyl, n-C16:0) → Phosphatidylglycerol (dihexadecanoyl, n-C16:0) + phosphate  (cytosol)
   Genes: ERR1204053.contigs.RAST.CDS.1685

59. Phosphatidylglycerol synthase (n-C16:1) (PGSA161), EC 2.7.8.5
   CDP-1,2-dihexadec-9-enoylglycerol + Glycerol 3-phosphate → CMP + H+ + Phosphatidylglycerophosphate (dihexadec-9-enoyl, n-C16:1)  (cytosol)
   Genes: ERR1204053.contigs.RAST.CDS.613 or ERR1204053.contigs.RAST.CDS.1683

60. phosphatidylglycerol phosphate phosphatase (n-C16:1) (PGPP161), EC 3.1.3.27
   H2O + Phosphatidylglycerophosphate (dihexadec-9-enoyl, n-C16:1) → Phosphatidylglycerol (dihexadec-9-enoyl, n-C16:1) + phosphate  (cytosol)
   Genes: ERR1204053.contigs.RAST.CDS.1685

61. Phosphatidylglycerol synthase (n-C18:1) (PGSA181), EC 2.7.8.5
   CDP-1,2-dioctadec-11-enoylglycerol + Glycerol 3-phosphate → CMP + H+ + Phosphatidylglycerophosphate (dioctadec-11-enoyl, n-C18:1)  (cytosol)
   Genes: ERR1204053.contigs.RAST.CDS.613 or ERR1204053.contigs.RAST.CDS.1683

62. phosphatidylglycerol phosphate phosphatase (n-C18:1) (PGPP181), EC 3.1.3.27
   H2O + Phosphatidylglycerophosphate (dioctadec-11-enoyl, n-C18:1) → Phosphatidylglycerol (dioctadec-11-enoyl, n-C18:1) + phosphate  (cytosol)
   Genes: ERR1204053.contigs.RAST.CDS.1685

63. anteisopentadecanoyl-CDPdiacylglycerolsn-glycerol-3-phosphate 3-phosphatidyltransferase (PGSAAI15), EC 2.7.8.5
   CDP-1,2-dianteisopentadecanoylglycerol (12-methyl-tetradecanoyl, anteiso-C15) + Glycerol 3-phosphate → CMP + H+ + Phosphatidylglycerophosphate (12-methyl-tetradecanoyl, anteiso-C15)  (cytosol)
   Genes: ERR1204053.contigs.RAST.CDS.613 or ERR1204053.contigs.RAST.CDS.1683

64. anteisopentadecanoyl-Phosphatidylglycerophosphate phosphohydrolase (PGPPAI15), EC 3.1.3.27
   H2O + Phosphatidylglycerophosphate (12-methyl-tetradecanoyl, anteiso-C15) → Phosphatidylglycerol (12-methyl-tetradecanoyl, anteiso-C15) + phosphate  (cytosol)
   Genes: ERR1204053.contigs.RAST.CDS.1685

65. isotetradecanoyl-CDPdiacylglycerolsn-glycerol-3-phosphate 3-phosphatidyltransferase (PGSAI14), EC 2.7.8.5
   CDP-1,2-diisotetradecanoylglycerol (12-methyl-tridecanoyl, iso-C14) + Glycerol 3-phosphate → CMP + H+ + Phosphatidylglycerophosphate (12-methyltridecanoyl, iso-C14)  (cytosol)
   Genes: ERR1204053.contigs.RAST.CDS.613 or ERR1204053.contigs.RAST.CDS.1683

66. isotetradecanoyl-Phosphatidylglycerophosphate phosphohydrolase (PGPPI14), EC 3.1.3.27
   H2O + Phosphatidylglycerophosphate (12-methyltridecanoyl, iso-C14) → Phosphatidylglycerol (12-methyltridecanoyl, iso-C14) + phosphate  (cytosol)
   Genes: ERR1204053.contigs.RAST.CDS.1685

67. isopentadecanoyl-CDPdiacylglycerolsn-glycerol-3-phosphate 3-phosphatidyltransferase (PGSAI15), EC 2.7.8.5
   CDP-1,2-diisopentadecanoylglycerol (13-methyl-tetradecanoyl, iso-C15) + Glycerol 3-phosphate → CMP + H+ + Phosphatidylglycerophosphate (13-methyltetradecanoyl, iso-C15)  (cytosol)
   Genes: ERR1204053.contigs.RAST.CDS.613 or ERR1204053.contigs.RAST.CDS.1683

68. isopentadecanoyl-Phosphatidylglycerophosphate phosphohydrolase (PGPPI15), EC 3.1.3.27
   H2O + Phosphatidylglycerophosphate (13-methyltetradecanoyl, iso-C15) → Phosphatidylglycerol (13-methyltetradecanoyl, iso-C15) + phosphate  (cytosol)
   Genes: ERR1204053.contigs.RAST.CDS.1685

69. isohexadecanoyl-CDPdiacylglycerolsn-glycerol-3-phosphate 3-phosphatidyltransferase (PGSAI16), EC 2.7.8.5
   CDP-1,2-diisohexadecanoylglycerol (14-methyl-pentadecanoyl, iso-C16) + Glycerol 3-phosphate → CMP + H+ + Phosphatidylglycerophosphate (14-methylpentadecanoyl, iso-C16)  (cytosol)
   Genes: ERR1204053.contigs.RAST.CDS.613 or ERR1204053.contigs.RAST.CDS.1683

70. isohexadecanoyl-Phosphatidylglycerophosphate phosphohydrolase (PGPPI16), EC 3.1.3.27
   H2O + Phosphatidylglycerophosphate (14-methylpentadecanoyl, iso-C16) → Phosphatidylglycerol (14-methylpentadecanoyl, iso-C16) + phosphate  (cytosol)
   Genes: ERR1204053.contigs.RAST.CDS.1685

71. Phosphatidylserine syntase (n-C14:0) (PSSA140), EC 2.7.8.8
   CDP-1,2-ditetradecanoylglycerol + L-serine → CMP + H+ + phosphatidylserine (ditetradecanoyl, n-C14:0)  (cytosol)
   Genes: ERR1204053.contigs.RAST.CDS.3407

72. Phosphatidylserine decarboxylase (n-C14:0) (PSD140), EC 4.1.1.65
   H+ + phosphatidylserine (ditetradecanoyl, n-C14:0) → CO2 + phosphatidylethanolamine (ditetradecanoyl, n-C14:0)  (cytosol)
   Genes: ERR1204053.contigs.RAST.CDS.3406

73. palmitoyl-1-acylglycerol-3-phosphate O-acyltransferase (ACOAAGPAT160), EC 2.3.1.51
   1-hexadecanoyl-sn-glycerol 3-phosphate + Palmitoyl-CoA (n-C16:0CoA) → CoA + 1,2-dihexadecanoyl-sn-glycerol 3-phosphate  (cytosol)
   Genes: ERR1204053.contigs.RAST.CDS.3823 or ERR1204053.contigs.RAST.CDS.615

74. CDP-diacylglycerol synthetase (n-C16:0) (DASYN160), EC 2.7.7.41
   CTP + H+ + 1,2-dihexadecanoyl-sn-glycerol 3-phosphate → CDP-1,2-dihexadecanoylglycerol + Diphosphate  (cytosol)
   Genes: ERR1204053.contigs.RAST.CDS.614 or ERR1204053.contigs.RAST.CDS.3074

75. Phosphatidylserine syntase (n-C16:0) (PSSA160), EC 2.7.8.8
   CDP-1,2-dihexadecanoylglycerol + L-serine → CMP + H+ + phosphatidylserine (dihexadecanoyl, n-C16:0)  (cytosol)
   Genes: ERR1204053.contigs.RAST.CDS.3407

76. Phosphatidylserine decarboxylase (n-C16:0) (PSD160), EC 4.1.1.65
   H+ + phosphatidylserine (dihexadecanoyl, n-C16:0) → CO2 + phosphatidylethanolamine (dihexadecanoyl, n-C16:0)  (cytosol)
   Genes: ERR1204053.contigs.RAST.CDS.3406

77. isotetradecanoyl-1-acylglycerol-3-phosphate O-acyltransferase (ACOAAGPATI14), EC 2.3.1.51
   1-isotetradecanoyl-sn-glycerol 3-phosphate (12-methyl-tridecanoyl, iso-C14) + fa1coa,Iso-C14:0 CoA Isotetradecanoyl-CoA → CoA + H+ + 1,2-diisotetradecanoyl-sn-glycerol 3-phosphate (12-methyl-tridecanoyl, iso-C14)  (cytosol)
   Genes: ERR1204053.contigs.RAST.CDS.3823 or ERR1204053.contigs.RAST.CDS.615

78. isotetradecanoyl-phosphatidate cytidylyltransferase (DASYNI14), EC 2.7.7.41
   CTP + H+ + 1,2-diisotetradecanoyl-sn-glycerol 3-phosphate (12-methyl-tridecanoyl, iso-C14) → CDP-1,2-diisotetradecanoylglycerol (12-methyl-tridecanoyl, iso-C14) + Diphosphate  (cytosol)
   Genes: ERR1204053.contigs.RAST.CDS.3074 or ERR1204053.contigs.RAST.CDS.614

79. isotetradecanoyl-CDPdiacylglycerol-serine O-phosphatidyltransferase (PSSAI14), EC 2.7.8.8
   CDP-1,2-diisotetradecanoylglycerol (12-methyl-tridecanoyl, iso-C14) + L-serine → CMP + H+ + Phosphatidylserine (12-methyl-tridecanoyl, iso-C14)  (cytosol)
   Genes: ERR1204053.contigs.RAST.CDS.3407

80. isotetradecanoyl-phosphatidylserine decarboxylase (PSDI14), EC 4.1.1.65
   H+ + Phosphatidylserine (12-methyl-tridecanoyl, iso-C14) → CO2 + Phosphatidylethanolamine (12-methyl-tridecanoyl, iso-C14)  (cytosol)
   Genes: ERR1204053.contigs.RAST.CDS.3406

81. isopentadecanoyl-1-acylglycerol-3-phosphate O-acyltransferase (ACOAAGPATI15), EC 2.3.1.51
   1-isopentadecanoyl-sn-glycerol 3-phosphate (13-methyl-tetradecanoyl, iso-C15) + fa3coa,Iso-C15:0 CoA Isopentadecanoyl-CoA → CoA + H+ + 1,2-diisopentadecanoyl-sn-glycerol 3-phosphate (13-methyl-tetradecanoyl, iso-C15)  (cytosol)
   Genes: ERR1204053.contigs.RAST.CDS.3823 or ERR1204053.contigs.RAST.CDS.615

82. isopentadecanoyl-phosphatidate cytidylyltransferase (DASYNI15), EC 2.7.7.41
   CTP + H+ + 1,2-diisopentadecanoyl-sn-glycerol 3-phosphate (13-methyl-tetradecanoyl, iso-C15) → CDP-1,2-diisopentadecanoylglycerol (13-methyl-tetradecanoyl, iso-C15) + Diphosphate  (cytosol)
   Genes: ERR1204053.contigs.RAST.CDS.3074 or ERR1204053.contigs.RAST.CDS.614

83. isopentadecanoyl-CDPdiacylglycerol-serine O-phosphatidyltransferase (PSSAI15), EC 2.7.8.8
   CDP-1,2-diisopentadecanoylglycerol (13-methyl-tetradecanoyl, iso-C15) + L-serine → CMP + H+ + Phosphatidylserine (13-methyl-tetradecanoyl, iso-C15)  (cytosol)
   Genes: ERR1204053.contigs.RAST.CDS.3407

84. isopentadecanoyl-phosphatidylserine decarboxylase (PSDI15), EC 4.1.1.65
   H+ + Phosphatidylserine (13-methyl-tetradecanoyl, iso-C15) → CO2 + Phosphatidylethanolamine (13-methyl-tetradecanoyl, iso-C15)  (cytosol)
   Genes: ERR1204053.contigs.RAST.CDS.3406

85. isohexadecanoyl-1-acylglycerol-3-phosphate O-acyltransferase (ACOAAGPATI16), EC 2.3.1.51
   1-isohexadecanoyl-sn-glycerol 3-phosphate (14-methyl-pentadecanoyl, iso-C16) + fa6coa,Iso-C16:0 CoA Isohexadecanoyl-CoA → CoA + H+ + 1,2-diisohexadecanoyl-sn-glycerol 3-phosphate (14-methyl-pentadecanoyl, iso-C16)  (cytosol)
   Genes: ERR1204053.contigs.RAST.CDS.3823 or ERR1204053.contigs.RAST.CDS.615

86. isohexadecanoyl-phosphatidate cytidylyltransferase (DASYNI16), EC 2.7.7.41
   CTP + H+ + 1,2-diisohexadecanoyl-sn-glycerol 3-phosphate (14-methyl-pentadecanoyl, iso-C16) → CDP-1,2-diisohexadecanoylglycerol (14-methyl-pentadecanoyl, iso-C16) + Diphosphate  (cytosol)
   Genes: ERR1204053.contigs.RAST.CDS.614 or ERR1204053.contigs.RAST.CDS.3074

87. isohexadecanoyl-CDPdiacylglycerol-serine O-phosphatidyltransferase (PSSAI16), EC 2.7.8.8
   CDP-1,2-diisohexadecanoylglycerol (14-methyl-pentadecanoyl, iso-C16) + L-serine → CMP + H+ + Phosphatidylserine (14-methyl-pentadecanoyl, iso-C16)  (cytosol)
   Genes: ERR1204053.contigs.RAST.CDS.3407

88. isohexadecanoyl-phosphatidylserine decarboxylase (PSDI16), EC 4.1.1.65
   H+ + Phosphatidylserine (14-methyl-pentadecanoyl, iso-C16) → CO2 + Phosphatidylethanolamine (14-methyl-pentadecanoyl, iso-C16)  (cytosol)
   Genes: ERR1204053.contigs.RAST.CDS.3406

89. anteisopentadecanoyl-1-acylglycerol-3-phosphate O-acyltransferase (ACOAAGPATAI15), EC 2.3.1.51
   1-anteisopentadecanoyl-sn-glycerol 3-phosphate (12-methyl-tetradecanoyl, anteiso-C15) + fa4coa,Anteiso-C15:0 CoA Anteisopentadecanoyl-CoA → CoA + H+ + 1,2-dianteisopentadecanoyl-sn-glycerol 3-phosphate (12-methyl-tetradecanoyl, anteiso-C15)  (cytosol)
   Genes: ERR1204053.contigs.RAST.CDS.3823 or ERR1204053.contigs.RAST.CDS.615

90. anteisopentadecanoyl-phosphatidate cytidylyltransferase (DASYNAI15), EC 2.7.7.41
   CTP + H+ + 1,2-dianteisopentadecanoyl-sn-glycerol 3-phosphate (12-methyl-tetradecanoyl, anteiso-C15) → CDP-1,2-dianteisopentadecanoylglycerol (12-methyl-tetradecanoyl, anteiso-C15) + Diphosphate  (cytosol)
   Genes: ERR1204053.contigs.RAST.CDS.614 or ERR1204053.contigs.RAST.CDS.3074

91. anteisopentadecanoyl-CDPdiacylglycerol-serine O-phosphatidyltransferase (PSSAAI15), EC 2.7.8.8
   CDP-1,2-dianteisopentadecanoylglycerol (12-methyl-tetradecanoyl, anteiso-C15) + L-serine → CMP + H+ + Phosphatidylserine (12-methyl-tetradecanoyl, anteiso-C15)  (cytosol)
   Genes: ERR1204053.contigs.RAST.CDS.3407

92. anteisopentadecanoyl-phosphatidylserine decarboxylase (PSDAI15), EC 4.1.1.65
   H+ + Phosphatidylserine (12-methyl-tetradecanoyl, anteiso-C15) → CO2 + Phosphatidylethanolamine (12-methyl-tetradecanoyl, anteiso-C15)  (cytosol)
   Genes: ERR1204053.contigs.RAST.CDS.3406

93. CDP-diacylglycerol synthetase (n-C12:0) (DASYN120), EC 2.7.7.41
   CTP + H+ + 1,2-didodecanoyl-sn-glycerol 3-phosphate → CDP-1,2-didodecanoylglycerol + Diphosphate  (cytosol)
   Genes: ERR1204053.contigs.RAST.CDS.3074 or ERR1204053.contigs.RAST.CDS.614

94. Phosphatidylserine syntase (n-C12:0) (PSSA120), EC 2.7.8.8
   CDP-1,2-didodecanoylglycerol + L-serine → CMP + H+ + phosphatidylserine (didodecanoyl, n-C12:0)  (cytosol)
   Genes: ERR1204053.contigs.RAST.CDS.3407

95. Phosphatidylserine decarboxylase (n-C12:0) (PSD120), EC 4.1.1.65
   H+ + phosphatidylserine (didodecanoyl, n-C12:0) → CO2 + phosphatidylethanolamine (didodecanoyl, n-C12:0)  (cytosol)
   Genes: ERR1204053.contigs.RAST.CDS.3406

96. 1-tetradecanoyl-sn-glycerol 3-phosphate O-acyltransferase (n-C14:0) (AGPAT140), EC 2.3.1.51
   1-tetradecanoyl-sn-glycerol 3-phosphate + Myristoyl-ACP (n-C14:0ACP) → acyl carrier protein + 1,2-ditetradecanoyl-sn-glycerol 3-phosphate  (cytosol)
   Genes: ERR1204053.contigs.RAST.CDS.3823 or ERR1204053.contigs.RAST.CDS.615

97. 1-tetradec-7-enoyl-sn-glycerol 3-phosphate O-acyltransferase (n-C14:1) (AGPAT141), EC 2.3.1.51
   1-tetradec-7-enoyl-sn-glycerol 3-phosphate + cis-tetradec-7-enoyl-[acyl-carrier protein] (n-C14:1) → acyl carrier protein + 1,2-ditetradec-7-enoyl-sn-glycerol 3-phosphate  (cytosol)
   Genes: ERR1204053.contigs.RAST.CDS.615 or ERR1204053.contigs.RAST.CDS.3823

98. CDP-diacylglycerol synthetase (n-C14:1) (DASYN141), EC 2.7.7.41
   CTP + H+ + 1,2-ditetradec-7-enoyl-sn-glycerol 3-phosphate → CDP-1,2-ditetradec-7-enoylglycerol + Diphosphate  (cytosol)
   Genes: ERR1204053.contigs.RAST.CDS.614 or ERR1204053.contigs.RAST.CDS.3074

99. Phosphatidylserine syntase (n-C14:1) (PSSA141), EC 2.7.8.8
   CDP-1,2-ditetradec-7-enoylglycerol + L-serine → CMP + H+ + phosphatidylserine (ditetradec-7-enoyl, n-C14:1)  (cytosol)
   Genes: ERR1204053.contigs.RAST.CDS.3407

100. Phosphatidylserine decarboxylase (n-C14:1) (PSD141), EC 4.1.1.65
   H+ + phosphatidylserine (ditetradec-7-enoyl, n-C14:1) → CO2 + phosphatidylethanolamine (ditetradec-7-enoyl, n-C14:1)  (cytosol)
   Genes: ERR1204053.contigs.RAST.CDS.3406

101. 1-hexadecanoyl-sn-glycerol 3-phosphate O-acyltransferase (n-C16:0) (AGPAT160), EC 2.3.1.51
   1-hexadecanoyl-sn-glycerol 3-phosphate + Palmitoyl-ACP (n-C16:0ACP) → acyl carrier protein + 1,2-dihexadecanoyl-sn-glycerol 3-phosphate  (cytosol)
   Genes: ERR1204053.contigs.RAST.CDS.615 or ERR1204053.contigs.RAST.CDS.3823

102. 1-hexadec-7-enoyl-sn-glycerol 3-phosphate O-acyltransferase (n-C16:1) (AGPAT161), EC 2.3.1.51
   1-hexadec-9-enoyl-sn-glycerol 3-phosphate + cis-hexadec-9-enoyl-[acyl-carrier protein] (n-C16:1) → acyl carrier protein + 1,2-dihexadec-9-enoyl-sn-glycerol 3-phosphate  (cytosol)
   Genes: ERR1204053.contigs.RAST.CDS.3823 or ERR1204053.contigs.RAST.CDS.615

103. CDP-diacylglycerol synthetase (n-C16:1) (DASYN161), EC 2.7.7.41
   CTP + H+ + 1,2-dihexadec-9-enoyl-sn-glycerol 3-phosphate → CDP-1,2-dihexadec-9-enoylglycerol + Diphosphate  (cytosol)
   Genes: ERR1204053.contigs.RAST.CDS.3074 or ERR1204053.contigs.RAST.CDS.614

104. Phosphatidylserine syntase (n-C16:1) (PSSA161), EC 2.7.8.8
   CDP-1,2-dihexadec-9-enoylglycerol + L-serine → CMP + H+ + phosphatidylserine (dihexadec-9-enoyl, n-C16:1)  (cytosol)
   Genes: ERR1204053.contigs.RAST.CDS.3407

105. Phosphatidylserine decarboxylase (n-C16:1) (PSD161), EC 4.1.1.65
   H+ + phosphatidylserine (dihexadec-9-enoyl, n-C16:1) → CO2 + phosphatidylethanolamine (dihexadec-9enoyl, n-C16:1)  (cytosol)
   Genes: ERR1204053.contigs.RAST.CDS.3406

106. 1-octadec-7-enoyl-sn-glycerol 3-phosphate O-acyltransferase (n-C18:1) (AGPAT181), EC 2.3.1.51
   1-octadec-11-enoyl-sn-glycerol 3-phosphate + cis-octadec-11-enoyl-[acyl-carrier protein] (n-C18:1) → acyl carrier protein + 1,2-dioctadec-11-enoyl-sn-glycerol 3-phosphate  (cytosol)
   Genes: ERR1204053.contigs.RAST.CDS.615 or ERR1204053.contigs.RAST.CDS.3823

107. CDP-diacylglycerol synthetase (n-C18:1) (DASYN181), EC 2.7.7.41
   CTP + H+ + 1,2-dioctadec-11-enoyl-sn-glycerol 3-phosphate → CDP-1,2-dioctadec-11-enoylglycerol + Diphosphate  (cytosol)
   Genes: ERR1204053.contigs.RAST.CDS.614 or ERR1204053.contigs.RAST.CDS.3074

108. Phosphatidylserine syntase (n-C18:1) (PSSA181), EC 2.7.8.8
   CDP-1,2-dioctadec-11-enoylglycerol + L-serine → CMP + H+ + phosphatidylserine (dioctadec-11-enoyl, n-C18:1)  (cytosol)
   Genes: ERR1204053.contigs.RAST.CDS.3407

109. Phosphatidylserine decarboxylase (n-C18:1) (PSD181), EC 4.1.1.65
   H+ + phosphatidylserine (dioctadec-11-enoyl, n-C18:1) → CO2 + phosphatidylethanolamine (dioctadec-11-enoyl, n-C18:1)  (cytosol)
   Genes: ERR1204053.contigs.RAST.CDS.3406

110. Glycerophosphodiester Phosphodiesterase (Glycerophosphocholine) (GPDDA1), EC 3.1.4.2, 3.1.4.46
   sn-Glycero-3-phosphocholine + H2O → Choline + Glycerol 3-phosphate + H+  (cytosol)
   Genes: ERR1204053.contigs.RAST.CDS.3723 or ERR1204053.contigs.RAST.CDS.2875 or ERR1204053.contigs.RAST.CDS.4394 or ERR1204053.contigs.RAST.CDS.4123 or ERR1204053.contigs.RAST.CDS.2881 or ERR1204053.contigs.RAST.CDS.3788 or ERR1204053.contigs.RAST.CDS.3722

111. Glycerophosphodiester phosphodiesterase (Glycerophosphoethanolamine) (GPDDA2), EC 3.1.4.46
   sn-Glycero-3-phosphoethanolamine + H2O → Ethanolamine + Glycerol 3-phosphate + H+  (cytosol)
   Genes: ERR1204053.contigs.RAST.CDS.3723 or ERR1204053.contigs.RAST.CDS.2875 or ERR1204053.contigs.RAST.CDS.4394 or ERR1204053.contigs.RAST.CDS.2881 or ERR1204053.contigs.RAST.CDS.4123 or ERR1204053.contigs.RAST.CDS.3788 or ERR1204053.contigs.RAST.CDS.3722

112. Glycerophosphodiester phosphodiesterase (Glycerophosphoglycerol) (GPDDA4), EC 3.1.4.46
   Glycerophosphoglycerol + H2O → Glycerol 3-phosphate + Glycerol + H+  (cytosol)
   Genes: ERR1204053.contigs.RAST.CDS.4394 or ERR1204053.contigs.RAST.CDS.4123 or ERR1204053.contigs.RAST.CDS.2881 or ERR1204053.contigs.RAST.CDS.3788 or ERR1204053.contigs.RAST.CDS.3722 or ERR1204053.contigs.RAST.CDS.3723 or ERR1204053.contigs.RAST.CDS.2875

Genes: ERR1204053.contigs.RAST.CDS.3213, ERR1204053.contigs.RAST.CDS.3823, ERR1204053.contigs.RAST.CDS.615, ERR1204053.contigs.RAST.CDS.482, ERR1204053.contigs.RAST.CDS.2741, ERR1204053.contigs.RAST.CDS.4714, ERR1204053.contigs.RAST.CDS.3570, ERR1204053.contigs.RAST.CDS.3047, ERR1204053.contigs.RAST.CDS.3074, ERR1204053.contigs.RAST.CDS.614, ERR1204053.contigs.RAST.CDS.3590, ERR1204053.contigs.RAST.CDS.3723, ERR1204053.contigs.RAST.CDS.2875, ERR1204053.contigs.RAST.CDS.4394, ERR1204053.contigs.RAST.CDS.4123, ERR1204053.contigs.RAST.CDS.2881, ERR1204053.contigs.RAST.CDS.3788, ERR1204053.contigs.RAST.CDS.3722, ERR1204053.contigs.RAST.CDS.1685, ERR1204053.contigs.RAST.CDS.1683, ERR1204053.contigs.RAST.CDS.613, ERR1204053.contigs.RAST.CDS.3406, ERR1204053.contigs.RAST.CDS.3407